AGORA2 Clostridium cellobioparum DSM 1351: Exchange/demand reaction
Organism: Clostridium cellobioparum DSM 1351
161 reactions and 112 genes.

- ATP + Water => ADP + proton + hydrogenphosphate in the cytosol. Demand for ATP, Cytosolic, no gene assigned. MetaNetX MNXR892.
- => DNA replication in the cytosol. DNA replication, encoded by g.240320.CDS.4067 and g.240320.CDS.2260 and g.240320.CDS.2546 and g.240320.CDS.2067 and g.240320.CDS.2041 and unknown genes and (g.240320.CDS.2040 or g.240320.CDS.1972) and g.240320.CDS.949 and (g.240320.CDS.2039 or g.240320.CDS.3377 or g.240320.CDS.4327) and g.240320.CDS.1112 and g.240320.CDS.4955 and g.240320.CDS.5321 and g.240320.CDS.155 and g.240320.CDS.1220 and (g.240320.CDS.55 or g.240320.CDS.4617) and g.240320.CDS.2346 and unknown gene and g.240320.CDS.2455 and g.240320.CDS.2099 and g.240320.CDS.3961 and unknown gene and (g.240320.CDS.4579 or g.240320.CDS.1394).
- => Protein biosynthesis in the cytosol. Protein biosynthesis, encoded by g.240320.CDS.67 and g.240320.CDS.414 and g.240320.CDS.3603 and g.240320.CDS.3294 and g.240320.CDS.254 and g.240320.CDS.4450 and g.240320.CDS.3390 and g.240320.CDS.2562 and g.240320.CDS.270 and g.240320.CDS.464 and (g.240320.CDS.2244 or g.240320.CDS.828) and g.240320.CDS.4277 and g.240320.CDS.15 and g.240320.CDS.2964 and g.240320.CDS.917 and g.240320.CDS.863 and g.240320.CDS.2606 and unknown gene and g.240320.CDS.1733 and g.240320.CDS.3231 and unknown gene and g.240320.CDS.2974 and g.240320.CDS.826 and g.240320.CDS.146 and unknown gene and g.240320.CDS.2284 and g.240320.CDS.3687 and g.240320.CDS.642 and unknown gene and g.240320.CDS.4757 and g.240320.CDS.2497 and g.240320.CDS.17 and g.240320.CDS.251 and g.240320.CDS.2419 and g.240320.CDS.1084 and g.240320.CDS.24 and g.240320.CDS.197 and g.240320.CDS.176 and g.240320.CDS.3618 and (g.240320.CDS.3166 or g.240320.CDS.2408) and g.240320.CDS.1689 and g.240320.CDS.1448 and g.240320.CDS.298 and unknown gene and g.240320.CDS.4916 and g.240320.CDS.880 and g.240320.CDS.4291 and g.240320.CDS.648 and unknown gene and g.240320.CDS.468 and g.240320.CDS.362 and g.240320.CDS.2454 and g.240320.CDS.3931 and g.240320.CDS.587 and g.240320.CDS.466 and g.240320.CDS.726 and g.240320.CDS.503 and g.240320.CDS.3883 and unknown gene and g.240320.CDS.800 and g.240320.CDS.725 and g.240320.CDS.2368 and g.240320.CDS.762 and g.240320.CDS.609 and g.240320.CDS.431 and g.240320.CDS.3215 and g.240320.CDS.346 and g.240320.CDS.2724 and g.240320.CDS.791 and g.240320.CDS.5003 and g.240320.CDS.924 and g.240320.CDS.1609 and g.240320.CDS.81 and g.240320.CDS.825 and g.240320.CDS.2079 and g.240320.CDS.218 and (g.240320.CDS.3906 or g.240320.CDS.1990).
- => RNA transcription in the cytosol. RNA transcription, encoded by g.240320.CDS.1467 and g.240320.CDS.134 and (g.240320.CDS.5263 or g.240320.CDS.3926 or g.240320.CDS.2206 or g.240320.CDS.2908) and g.240320.CDS.2345 and g.240320.CDS.2042 and g.240320.CDS.1819 and g.240320.CDS.563 and g.240320.CDS.946 and unknown gene and g.240320.CDS.4639 and g.240320.CDS.1989 and g.240320.CDS.1998 and g.240320.CDS.3981.
Boundary reactions, cytosol, leaves the system: 2-(Hydroxymethyl)phenol; 5-Methylthio-D-ribose; Hydroquinone; L-homocysteine; teichuronic acid (GlcA + GalNac, 45 repeating unit).
Boundary reactions, cytosol, both ways: 4,5-dihydroxy-2,3-pentanedione; Produced biomass; Peptidoglycan polymer (n-1 subunits).
Boundary reactions, extracellular space, both ways: 1,2-Diacyl-sn-glycerol (dioctadecanoyl, n-C18:0); Propane-1,3-diol; meso-2,6-Diaminoheptanedioate; 3-methyl-2-oxopentanoate; 4-Aminobenzoate; L-cysteate(1-); Acetate; Acetaldehyde; N-acetyl-D-glucosamine; Adenosine; Adenosylcobalamin; D-alanine; L-alanyl-L-aspartate; L-alanyl-L-glutamine; L-alanyl-L-glutamate; L-alanylglycine; L-alanyl-L-histidine; L-alanyl-L-leucine; L-alanyl-L-threonine; L-arabinose; Arabinotriose; Arbutin; L-arginine; Arsenobetaine; L-aspartate; Biotin; butanesulfonate; calcium(2+); Cob(I)alamin; Cob(II)alamin; Cadmium; cellobiose; L-cysteinylglycine; Choline; Choline sulfate; Chloride; Carbon dioxide; Co2+; L-Carnitine; chromate; crotonobetaine; Cu2+; Cytidine; 2-deoxyadenosine; Deoxycytidine; Dextrin; Deoxyguanosine; Deoxyinosine; 2-deoxy-D-ribose; Deoxyuridine; ethanesulfonate; Ethanol; Fe2+; Fe3+; Formate; D-Fructose; D-Galactose; galactitol; D-Glucosamine; gamma-butyrobetaine; glycolaldehyde; D-glucose; L-glutamine; Glycine; Glycyl-L-asparagine; Glycyl-L-aspartate; glycine betaine; Glycerol 3-phosphate; Gly-Cys; Glycyl-L-glutamine; Glycyl-L-glutamate; Glycylleucine; Glycyl-L-methionine; Glycylphenylalanine; Glycylproline; Glycyl-L-tyrosine; Guanosine; Reduced glutathione; Guanine; proton; Hydrogen; Water; hexanesulfonate; Hg2+; Hypoxanthine; L-isoleucine; Inosine; Isethionic acid; potassium; L-lactate; Lactose; L-leucine; L-lysine; Maltose; Maltohexaose; maltotriose; D-Mannose; mannotriose (beta-1,4); Melibiose; D-Methionine; L-methionine; L-methionyl-L-alanine; L-Methionine Sulfoxide; magnesium; Mn2+; D-Mannitol; 3-(n-Morpholino)Propanesulfonic Acid; Menaquinone 7; methanesulfonate; Sodium; Nicotinate; Ammonium; Nitrate; O2; Ornithine; Lead; L-phenylalanine; Protoheme; hydrogenphosphate; Diphosphate; Phenylpropanoate; L-proline; Putrescine; Ubiquinone-8; D-ribose; Riboflavin; Salicin; D-glucitol; D-serine; L-serine; Siroheme; sulfate; Spermidine; Stachyose; Succinate; Sucrose; sulfoacetate; Taurine; Thiamin; L-threonine; Thymidine; Trehalose; L-tryptophan; thiosulfate(2-); uracil; Uridine; L-valine; aldehydo-D-xylose; Zinc.